Pathway: Protein export - Brucella suis 1330
KEGG pathway bsi03060
Organism: Brucella suis 1330 (Prokaryotes > Bacteria > Alphaproteobacteria > Brucella)
Projected from a reference pathway through KEGG orthologs, so not all of it need apply to this organism.
Class: Genetic Information Processing > Folding, sorting and degradation

[Genes]
secY (BS1330_I1209): preprotein translocase subunit SecY [K03076]
secE (BS1330_I1246): preprotein translocase subunit SecE [K03073]
secG (BS1330_I1133): preprotein translocase subunit SecG [K03075]
BS1330_I0887: SecD/SecF family protein-export membrane protein [K12257]
BS1330_I1320: bifunctional preprotein translocase subunit SecD/SecF [K12257]
BS1330_I0886: preprotein translocase, YajC subunit [K03210]
BS1330_II1015: putative inner membrane protein translocase component YidC [K03217]
secA (BS1330_I1939): preprotein translocase subunit SecA [K03070; EC 7.4.2.8]
secB (BS1330_I2066): preprotein translocase subunit SecB [K03071]
ffh (BS1330_I1820): signal recognition particle protein [K03106; EC 3.6.5.4]
ftsY (BS1330_I1928): signal recognition particle-docking protein FtsY [K03110]
tatA (BS1330_I0878): twin arginine translocase protein A [K03116]
BS1330_I0879: sec-independent translocase [K03117]
tatC (BS1330_I0880): Sec-independent protein translocase protein TatC [K03118]
BS1330_I0656: signal peptidase I [K03100; EC 3.4.21.89]
lspA (BS1330_I0149): lipoprotein signal peptidase [K03101; EC 3.4.23.36]
